MicroRNA for targeting cancer growth and vascularization in glioblastoma
Organism: Gallus gallus. WikiPathways WP3593.
This pathway was inferred from Homo sapiens pathway WP3593.gpml (WP3593_r137382) with a 90.0% conversion rate.
Classified as: glioma pathway; disease pathway; glioblastoma; cancer pathway; microRNA pathway

miR-148a and miR-31 target the factor inhibiting hypoxia (FIH1) to promote downstream HIF1α and Notch signaling

Interactions (the order is not curated; it follows the arrows of the diagram):
1. (gga-mir-31, gga-mir-148a) -| HIF1AN
2. HIF1AN -| NICD (HIF1A)
3. HIF1AN -| HIF1A
4. NICD (HIF1A) drives transcription or translation of (HES1, HEY1)
5. (HES1, HEY1) -> Tumor growth Stem cell maintenance Abnormal angiogenesis
6. HIF1A drives transcription or translation of (VEGFA, VEGFB, VEGFC)
7. (VEGFA, VEGFB, VEGFC) -> Tumor growth Stem cell maintenance Abnormal angiogenesis

Genes and proteins (8): HES1, gga-mir-31, VEGFA, HIF1AN, gga-mir-148a, HEY1, HIF1A, VEGFC

Diagram labels: Notch intracellular domain
References:
- Wong HK et al. (2015) The Cancer Genome Atlas Analysis Predicts MicroRNA for Targeting Cancer Growth and Vascularization in Glioblastoma. Mol Ther. PMID 25903473